One subsystem of Path2Models BMID000000140665, a genome-scale metabolic model of Clavispora lusitaniae (strain ATCC 42720): 9 reactions and 6 genes.
The model assigns no subsystems; reactions are grouped by the KEGG pathway of their KEGG reaction, so a group may be only a fragment of its pathway. Arrows are two-way because the pipeline did not curate directions.

1. R04360, EC 1.1.1.101
   H(+) + NADPH + O-alkylglycerone phosphate ⇌ NADP(+) + 1-alkyl-sn-glycerol 3-phosphate  (intracellular)
   Genes: CLUG_04223

2. 1-Alkyl-2-acetyl-sn-glycero-3-phosphocholine acetohydrolase, EC 3.1.1.47
   H(+) + 1-alkyl-sn-glycero-3-phosphocholine + acetate ⇌ 1-alkyl-2-acetyl-sn-glycero-3-phosphocholine + H2O  (intracellular)
   Genes: CLUG_02938 or CLUG_04619

3. Acetyl-CoA:1-alkyl-sn-glycero-3-phosphocholine 2-O-acetyltransferase, EC 2.3.1.67
   1-alkyl-sn-glycero-3-phosphocholine + acetyl-CoA(4-) ⇌ CoA + 1-alkyl-2-acetyl-sn-glycero-3-phosphocholine  (intracellular)
   Genes: CLUG_04619 or CLUG_02938

4. Plasmanylcholine 2-acylhydrolase, EC 3.1.1.4
   1-alkyl-sn-glycero-3-phosphocholine + fatty acid anion ⇌ 2-acyl-1-alkyl-sn-glycero-3-phosphocholine + H2O  (intracellular)
   Genes: CLUG_00597

5. Acyl-CoA:1-alkyl-sn-glycero-3-phosphocholine O-acyltransferase, EC 2.3.1.23, 2.3.1.63
   1-alkyl-sn-glycero-3-phosphocholine + acyl-CoA ⇌ CoA + 2-acyl-1-alkyl-sn-glycero-3-phosphocholine  (intracellular)
   Genes: CLUG_00597

6. 1-Alkyl-2-acyl-sn-glycero-3-phosphate phosphohydrolase, EC 3.1.3.4
   H2O + 2-Acyl-1-alkyl-sn-glycero-3-phosphate ⇌ 2 H(+) + phosphate + 1-alkyl-2-acyl-sn-glycerol  (intracellular)
   Genes: CLUG_01747

7. Plasmenylethanolamine 2-acylhydrolase, EC 3.1.1.4
   1-(alk-1-enyl)-sn-glycero-3-phosphoethanolamine + fatty acid anion ⇌ 1-(alk-1-enyl)-2-acyl-sn-glycero-3-phosphoethanolamine + H2O  (intracellular)
   Genes: CLUG_00597

8. R07385, EC 3.1.4.4
   H(+) + 1-(alk-1-enyl)-2-acyl-sn-glycero-3-phosphoethanolamine + H2O ⇌ ethanolamine + 2-Acyl-1-(1-alkenyl)-sn-glycero-3-phosphate  (intracellular)
   Genes: CLUG_05909

9. Acyl-CoA:1-alkenylglycerophosphoethanolamine O-acyltransferase, EC 2.3.1.121
   CoA + 1-(alk-1-enyl)-2-acyl-sn-glycero-3-phosphoethanolamine ⇌ acyl-CoA + 1-(alk-1-enyl)-sn-glycero-3-phosphoethanolamine  (intracellular)
   Genes: CLUG_00597

Genes: CLUG_04223, CLUG_02938, CLUG_04619, CLUG_00597, CLUG_05909, CLUG_01747

Subsystem: Ether lipid metabolism